# Phosphonate and phosphinate metabolism - Agrobacterium fabrum
KEGG pathway atu00440
Organism: Agrobacterium fabrum (Prokaryotes > Bacteria > Alphaproteobacteria > Agrobacterium)
Genes are placed on KEGG's reference pathway by orthology. The organism may not use every step.
Class: Metabolism > Metabolism of other amino acids

[Reactions]
- Methylphosphonate => alpha-D-Ribose 1-methylphosphonate 5-triphosphate. ATP + Methylphosphonate <=> alpha-D-Ribose 1-methylphosphonate 5-triphosphate + Adenine (R10185, EC 2.7.8.37). Catalysed by alpha-D-ribose 1-methylphosphonate 5-triphosphate synthase subunit PhnL: phnL (Atu0176); alpha-D-ribose 1-methylphosphonate 5-triphosphate synthase subunit PhnI: phnI (Atu0179); alpha-D-ribose 1-methylphosphonate 5-triphosphate synthase subunit PhnH: phnH (Atu0180); alpha-D-ribose 1-methylphosphonate 5-triphosphate synthase subunit PhnG: phnG (Atu0181).
- alpha-D-Ribose 1-methylphosphonate 5-triphosphate => alpha-D-Ribose 1-methylphosphonate 5-phosphate. alpha-D-Ribose 1-methylphosphonate 5-triphosphate + H2O <=> alpha-D-Ribose 1-methylphosphonate 5-phosphate + Diphosphate (R10186, EC 3.6.1.63). Catalysed by alpha-D-ribose 1-methylphosphonate 5-triphosphate diphosphatase: phnM (Atu0169).
- alpha-D-Ribose 1-methylphosphonate 5-phosphate => Methane + alpha-D-Ribose 1,2-cyclic phosphate 5-phosphate. alpha-D-Ribose 1-methylphosphonate 5-phosphate + S-Adenosyl-L-methionine + Reduced acceptor <=> alpha-D-Ribose 1,2-cyclic phosphate 5-phosphate + Methane + L-Methionine + 5'-Deoxyadenosine + Acceptor (R10204, EC 4.7.1.1). Catalysed by alpha-D-ribose 1-methylphosphonate 5-phosphate C-P lyase: phnJ (Atu0178).
- alpha-D-Ribose 1,2-cyclic phosphate 5-phosphate => D-Ribose 1,5-bisphosphate. alpha-D-Ribose 1,2-cyclic phosphate 5-phosphate + H2O <=> D-Ribose 1,5-bisphosphate (R10205, EC 3.1.4.55). Catalysed by phosphoribosyl 1,2-cyclic phosphate phosphodiesterase: Atu1494.
